Sec pathway in Dyella thiooxydans ATSB10

Genome GCF_001641285.1 (Gammaproteobacteria); 8 of 9 orthologous groups present.

- SecA, Preprotein translocase subunit SecA (COG0653): ATSB10_RS11130 (WP_063672845.1, 900 aa)
- SecB, Preprotein translocase subunit SecB (COG1952): ATSB10_RS12715 (WP_063673157.1, 168 aa)
- SecE, Preprotein translocase subunit SecE (COG0690): ATSB10_RS09445 (WP_063674421.1, 131 aa)
- SecG, Protein translocase subunit SecG (COG1314): ATSB10_RS04475 (WP_063670818.1, 144 aa)
- SecY, Preprotein translocase subunit SecY (COG0201): ATSB10_RS09280 (WP_017461854.1, 443 aa)
- Srp, Signal recognition particle GTPase Srp/Ffh (COG0541): ATSB10_RS08060 (WP_063671942.1, 460 aa)
- FtsY, Signal recognition particle GTPase FtsY (COG0552): ATSB10_RS00400 (WP_083966015.1, 365 aa)
- YidC, Membrane protein insertase Oxa1/YidC/SpoIIIJ (COG0706): ATSB10_RS04590 (WP_063670854.1, 213 aa), ATSB10_RS14245 (WP_063673424.1, 577 aa)
Not found in this genome: Oxa1 (COG1422)
